A KEGG organism pathway
Organism: Geodermatophilus obscurus (Prokaryotes > Bacteria > Actinomycetota > Geodermatophilus)
Derived from the reference map by orthology, which does not show that the pathway is active here.

Reactions:
  1-Acyl-sn-glycerol 3-phosphate => Phosphatidate. Phosphatidate + CoA <=> 1-Acyl-sn-glycerol 3-phosphate + Acyl-CoA (R02241, EC 2.3.1.51). Catalysed by 1-acyl-sn-glycerol-3-phosphate acyltransferase: Gobs_0559, Gobs_3324.
  1,2-Diacyl-sn-glycerol => Triacylglycerol. Triacylglycerol + CoA <=> 1,2-Diacyl-sn-glycerol + Acyl-CoA (R02251, EC 2.3.1.20). Catalysed by wax synthase / diacylglycerol O-acyltransferase: Gobs_3467, Gobs_4270.
  1-Acylglycerol => Glycerol. 1-Acylglycerol + H2O <=> Glycerol + Fatty acid (R01351, EC 3.1.1.23). Catalysed by acylglycerol lipase: Gobs_2367.
  sn-Glycerol 3-phosphate => Glycerol. sn-Glycerol 3-phosphate + H2O <=> Glycerol + Orthophosphate (R00841, EC 3.1.3.21). Catalysed by glycerol-1-phosphatase: Gobs_3015.
  Glycerol => sn-Glycerol 3-phosphate. ATP + Glycerol <=> ADP + sn-Glycerol 3-phosphate (R00847, EC 2.7.1.30). Catalysed by glycerol kinase: Gobs_5040, Gobs_5042.
  Glycerone => Glycerone phosphate. Phosphoenolpyruvate + Glycerone <=> Pyruvate + Glycerone phosphate (R01012, EC 2.7.1.121). Catalysed by phosphoenolpyruvate---glycerone phosphotransferase subunit DhaK: Gobs_2347; phosphoenolpyruvate---glycerone phosphotransferase subunit DhaL: Gobs_2346; phosphoenolpyruvate---glycerone phosphotransferase subunit DhaM: Gobs_2345.
  D-Glyceraldehyde <=> D-Glycerate. D-Glyceraldehyde + NAD+ + H2O <=> D-Glycerate + NADH + H+ (R01752, EC 1.2.1.3). Catalysed by aldehyde dehydrogenase (NAD+): Gobs_4391.
  D-Glycerate => 2-Phospho-D-glycerate. D-Glycerate + ATP <=> 2-Phospho-D-glycerate + ADP (R08572, EC 2.7.1.165). Catalysed by glycerate 2-kinase: Gobs_1476.

Name of this pathway: Glycerolipid metabolism - Geodermatophilus obscurus
KEGG pathway gob00561
Class: Metabolism > Lipid metabolism
